# Coenzyme metabolism > chlorophyll metabolism > chlorophyll homeostasis

Organism: Secale cereale
Source: MapMan bin assignment (PLAZA 5.0)

Coenzyme metabolism > chlorophyll metabolism > chlorophyll homeostasis > regulatory factor (BCM) (2):
- GWHGASIY030333
- GWHGASIY030560

Identifier: 7.13.3
Parent bin: Coenzyme metabolism > chlorophyll metabolism
Child terms with annotated genes: Coenzyme metabolism > chlorophyll metabolism > chlorophyll homeostasis > regulatory factor (BCM) (2)
